Response to iron deficiency

Organism: Citrus clementina
Source: Plant Reactome R-CCL-9025714

Inferred computationally, by protein orthology, from the curated rice pathway; names of forms and residue numbers follow that pathway's proteins.

Parent pathway: Inorganic nutrients metabolism
Child pathways:
- Mugineic acid biosynthesis (followed by: Iron uptake and transport in root vascular system)
- Iron uptake and transport in root vascular system

Genes (sub-pathways included) (13): CICLE_v10003550mg, CICLE_v10003961mg, LOC18040409, LOC18041553, LOC18041888, LOC18044042, LOC18045919, LOC18046904, LOC18048807, LOC18054134, LOC18054136, LOC18054137, LOC18054139